Phosphatidylethanolamine biosynthesis in Tyto alba

Class: Phospholipid metabolism. Proteins placed by automatic annotation (unreviewed entries).

Other members. Genes: N341_06130 (A0A093F8J8), N341_02467 (A0A093FSZ2)
